Pathway: Glycolysis / Gluconeogenesis - Lactiplantibacillus argentoratensis
KEGG pathway larg00010
Organism: Lactiplantibacillus argentoratensis (Prokaryotes > Bacteria > Bacilli > Lactiplantibacillus)
Derived from the reference map by orthology, which does not show that the pathway is active here.
Class: Metabolism > Carbohydrate metabolism

Glycolysis is the process of converting glucose into pyruvate and generating small amounts of ATP (energy) and NADH (reducing power). It is a central pathway that produces important precursor metabolites: six-carbon compounds of glucose-6P and fructose-6P and three-carbon compounds of glycerone-P, glyceraldehyde-3P, glycerate-3P, phosphoenolpyruvate, and pyruvate. Acetyl-CoA, another important precursor metabolite, is produced by oxidative decarboxylation of pyruvate. When the enzyme genes of this pathway are examined in completely sequenced genomes, the reaction steps of three-carbon compounds from glycerone-P to pyruvate form a conserved core module, which is found in almost all organisms and which sometimes contains operon structures in bacterial genomes. Gluconeogenesis is a synthesis pathway of glucose from noncarbohydrate precursors. It is essentially a reversal of glycolysis with minor variations of alternative paths.

## Glycolysis (Embden-Meyerhof pathway), glucose => pyruvate (module M00001, complete in this genome)
Step 1: alpha-D-Glucose => alpha-D-Glucose 6-phosphate. ATP + alpha-D-Glucose <=> ADP + alpha-D-Glucose 6-phosphate (R01786, EC 2.7.1.2). Catalysed by glucokinase: LPA65_06225.
Step 2: alpha-D-Glucose 6-phosphate <=> D-Fructose 6-phosphate (R13199, EC 5.3.1.9). Catalysed by glucose-6-phosphate isomerase: LPA65_10910.
Step 3: D-Fructose 6-phosphate => D-Fructose 1,6-bisphosphate. ATP + D-Fructose 6-phosphate <=> ADP + D-Fructose 1,6-bisphosphate (R00756, EC 2.7.1.11). Catalysed by 6-phosphofructokinase 1: LPA65_07600.
Step 4: D-Fructose 1,6-bisphosphate <=> Glycerone phosphate + D-Glyceraldehyde 3-phosphate (R01068, EC 4.1.2.13). Catalysed by fructose-bisphosphate aldolase, class II: fba (LPA65_01440).
Step 5: Glycerone phosphate <=> D-Glyceraldehyde 3-phosphate. D-Glyceraldehyde 3-phosphate <=> Glycerone phosphate (R01015, EC 5.3.1.1). Catalysed by triosephosphate isomerase (TIM): LPA65_03155.
Step 6: D-Glyceraldehyde 3-phosphate <=> 3-Phospho-D-glyceroyl phosphate. D-Glyceraldehyde 3-phosphate + Orthophosphate + NAD+ <=> 3-Phospho-D-glyceroyl phosphate + NADH + H+ (R01061, EC 1.2.1.12). Catalysed by glyceraldehyde 3-phosphate dehydrogenase (phosphorylating): gap (LPA65_03145).
Step 7: 3-Phospho-D-glyceroyl phosphate <=> 3-Phospho-D-glycerate. ATP + 3-Phospho-D-glycerate <=> ADP + 3-Phospho-D-glyceroyl phosphate (R01512, EC 2.7.2.3). Catalysed by phosphoglycerate kinase: pgk (LPA65_03150).
Step 8: 3-Phospho-D-glycerate <=> 2-Phospho-D-glycerate. 2-Phospho-D-glycerate <=> 3-Phospho-D-glycerate (R01518, EC 5.4.2.11). Catalysed by 2,3-bisphosphoglycerate-dependent phosphoglycerate mutase: LPA65_02580, LPA65_13620.
Step 9: 2-Phospho-D-glycerate <=> Phosphoenolpyruvate. 2-Phospho-D-glycerate <=> Phosphoenolpyruvate + H2O (R00658, EC 4.2.1.11). Catalysed by enolase 1/2/3: LPA65_03160.
Step 10: Phosphoenolpyruvate => Pyruvate. ATP + Pyruvate <=> ADP + Phosphoenolpyruvate (R00200, EC 2.7.1.40). Catalysed by pyruvate kinase: pyk (LPA65_07595).

## Pyruvate oxidation, pyruvate => acetyl-CoA (module M00307, complete in this genome)
Step 1: Pyruvate + Thiamin diphosphate => 2-(alpha-Hydroxyethyl)thiamine diphosphate. Pyruvate + Thiamin diphosphate <=> 2-(alpha-Hydroxyethyl)thiamine diphosphate + CO2 (R00014, EC 1.2.4.1). Catalysed by pyruvate dehydrogenase E1 component subunit alpha: pdhA (LPA65_08600); pyruvate dehydrogenase E1 component subunit beta: LPA65_08595.
Step 2: 2-(alpha-Hydroxyethyl)thiamine diphosphate + Enzyme N6-(lipoyl)lysine <=> [Dihydrolipoyllysine-residue acetyltransferase] S-acetyldihydrolipoyllysine + Thiamin diphosphate (R03270, EC 1.2.4.1). Catalysed by pyruvate dehydrogenase E1 component subunit alpha: pdhA; pyruvate dehydrogenase E1 component subunit beta: LPA65_08595.
Step 3: [Dihydrolipoyllysine-residue acetyltransferase] S-acetyldihydrolipoyllysine <=> Acetyl-CoA + Enzyme N6-(dihydrolipoyl)lysine. Acetyl-CoA + Enzyme N6-(dihydrolipoyl)lysine <=> CoA + [Dihydrolipoyllysine-residue acetyltransferase] S-acetyldihydrolipoyllysine (R02569, EC 2.3.1.12). Catalysed by pyruvate dehydrogenase E2 component (dihydrolipoyllysine-residue acetyltransferase): LPA65_08590.
- Alternative to steps 1-3: Pyruvate => Acetyl-CoA. Pyruvate + CoA + NAD+ <=> Acetyl-CoA + CO2 + NADH + H+ (R00209, EC 1.2.1.104). Catalysed by pyruvate dehydrogenase E1 component subunit alpha: pdhA; pyruvate dehydrogenase E1 component subunit beta: LPA65_08595; dihydrolipoyl dehydrogenase: lpdA (LPA65_08585); pyruvate dehydrogenase E2 component (dihydrolipoyllysine-residue acetyltransferase): LPA65_08590.
Step 4: Enzyme N6-(dihydrolipoyl)lysine <=> Enzyme N6-(lipoyl)lysine. Enzyme N6-(dihydrolipoyl)lysine + NAD+ <=> Enzyme N6-(lipoyl)lysine + NADH + H+ (R07618, EC 1.8.1.4). Catalysed by dihydrolipoyl dehydrogenase: lpdA.

## Further reactions
- Oxaloacetate => Phosphoenolpyruvate. ATP + Oxaloacetate <=> ADP + Phosphoenolpyruvate + CO2 (R00341, EC 4.1.1.49). Catalysed by phosphoenolpyruvate carboxykinase (ATP): LPA65_14610.
- alpha-D-Glucose <=> beta-D-Glucose (R01602, EC 5.1.3.3). Catalysed by aldose 1-epimerase: LPA65_03315, LPA65_06910, LPA65_14885.
- beta-D-Glucose => beta-D-Glucose 6-phosphate. ATP + beta-D-Glucose <=> ADP + beta-D-Glucose 6-phosphate (R01600, EC 2.7.1.2). Catalysed by glucokinase: LPA65_06225.
- alpha-D-Glucose 6-phosphate <=> beta-D-Glucose 6-phosphate (R02739, EC 5.3.1.9). Catalysed by glucose-6-phosphate isomerase: LPA65_10910.
- alpha-D-Glucose 6-phosphate <=> beta-D-Fructose 6-phosphate (R02740, EC 5.3.1.9). Catalysed by glucose-6-phosphate isomerase: LPA65_10910.
- Pyruvate <=> Phosphoenolpyruvate. ATP + Pyruvate + H2O <=> AMP + Phosphoenolpyruvate + Orthophosphate (R00199, EC 2.7.9.2). Catalysed by pyruvate, water dikinase: LPA65_07655.
- (S)-Lactate <=> Pyruvate. (S)-Lactate + NAD+ <=> Pyruvate + NADH + H+ (R00703, EC 1.1.1.27). Catalysed by L-lactate dehydrogenase: LPA65_01570, LPA65_02285, LPA65_04450, LPA65_04925, LPA65_09555, LPA65_16545.
- Ethanol <=> Acetaldehyde. Ethanol + NAD+ <=> Acetaldehyde + NADH + H+ (R00754, EC 1.1.1.1). Catalysed by acetaldehyde dehydrogenase / alcohol dehydrogenase: LPA65_01435, LPA65_15290.
- D-Glucose 1-phosphate <=> alpha-D-Glucose 6-phosphate (R00959, EC 5.4.2.2). Catalysed by phosphoglucomutase: LPA65_03035.
- D-Glucose => alpha-D-Glucose 6-phosphate. Protein N(pi)-phospho-L-histidine + D-Glucose <=> Protein histidine + alpha-D-Glucose 6-phosphate (R02738, EC 2.7.1.199). Catalysed by sugar PTS system EIIA component: LPA65_12970.
- Salicin => Salicin 6-phosphate. Protein N(pi)-phospho-L-histidine + Salicin <=> Protein histidine + Salicin 6-phosphate (R04394, EC 2.7.1.-). Catalysed by sugar PTS system EIIA component: LPA65_12970.
- Salicin 6-phosphate => beta-D-Glucose 6-phosphate. Salicin 6-phosphate + H2O <=> Salicyl alcohol + beta-D-Glucose 6-phosphate (R05134, EC 3.2.1.86). Catalysed by 6-phospho-beta-glucosidase: LPA65_01920, LPA65_03635, LPA65_05580, LPA65_12005, LPA65_12010, LPA65_12985, LPA65_15035, LPA65_15050, LPA65_15055.
- Arbutin => Arbutin 6-phosphate. Protein N(pi)-phospho-L-histidine + Arbutin <=> Protein histidine + Arbutin 6-phosphate (R05132, EC 2.7.1.-). Catalysed by sugar PTS system EIIA component: LPA65_12970.
- Arbutin 6-phosphate => beta-D-Glucose 6-phosphate. Arbutin 6-phosphate + H2O <=> Hydroquinone + beta-D-Glucose 6-phosphate (R05133, EC 3.2.1.86). Catalysed by 6-phospho-beta-glucosidase: LPA65_01920, LPA65_03635, LPA65_05580, LPA65_12005, LPA65_12010, LPA65_12985, LPA65_15035, LPA65_15050, LPA65_15055.

## Modules complete in this genome
- Glycolysis, core module involving three-carbon compounds (M00002)
- Glycolysis (Embden-Meyerhof pathway), glucose => pyruvate (M00001)
- Pyruvate oxidation, pyruvate => acetyl-CoA (M00307)
